One subsystem of EMBL GEMs Demetria terragena DSM 11295, a genome-scale metabolic model of Demetria terragena DSM 11295: 22 reactions and 11 genes.
The model file names no subsystems; reactions are grouped by the subsystem or pathway that their identifiers have in BiGG, VMH, KEGG or MetaCyc, so a group may be only a fragment of its pathway.

- H2O + Two disacharide linked murein units, pentapeptide crosslinked tetrapeptide (A2pm->D-ala) (middle of chain) -> Two linked disacharide pentapeptide and tetrapeptide murein units (uncrosslinked, middle of chain) in the periplasm. Murein D,D-endopeptidase (murein5px4p) (periplasm), encoded by WP_018157165.1.
- H2O + Three disacharide linked murein units (tetrapeptide crosslinked tetrapeptide (A2pm->D-ala) & tetrapeptide corsslinked tetrapeptide (A2pm->D-ala)) (middle of chain) -> Three disacharide linked murein units (tetrapeptide crosslinked tetrapeptide (A2pm->D-ala), one uncrosslinked tetrapaptide) (middle of chain) in the periplasm. Murein D,D-endopeptidase (murein4px4px4p) (periplasm), encoded by WP_018157165.1.
- Three disacharide linked murein units (tetrapeptide crosslinked tetrapeptide (A2pm->D-ala), one uncrosslinked tetrapaptide) (middle of chain) -> N-Acetyl-D-glucosamine(anhydrous)N-Acetylmuramyl-tetrapeptide + Two disacharide linked murein units, tetrapeptide corsslinked tetrapeptide (A2pm->D-ala) (middle of chain) in the periplasm. Murein lytic transglycosylase (murein4px4p4p) (periplasm), encoded by WP_051080158.1.
- N-Acetyl-D-glucosamine(anhydrous)N-Acetylmuramyl-tetrapeptide [periplasm] + H+ [periplasm] -> N-Acetyl-D-glucosamine(anhydrous)N-Acetylmuramyl-tetrapeptide [cytosol] + H+ [cytosol]. GlcNAc-anhMurNAc tetrapeptide transport in via proton symport (periplasm), no gene assigned.
- N-Acetyl-D-glucosamine(anhydrous)N-Acetylmuramyl-tetrapeptide + H2O -> L-alanine-D-glutamate-meso-2,6-diaminoheptanedioate-D-alanine + N-Acetyl-D-glucosamine(anhydrous)N-Acetylmuramic acid in the cytosol. N-Acetyl-D-glucosamine(anhydrous)N-Acetylmuramyl-tetrapeptide amidase, encoded by WP_018155348.1.
- L-alanine-D-glutamate-meso-2,6-diaminoheptanedioate-D-alanine + H2O -> L-alanine-D-glutamate-meso-2,6-diaminoheptanedioate + D-Alanine in the cytosol. Tetrapeptide L,D-carboxypeptidase, encoded by WP_018155604.1.
- L-alanine-D-glutamate-meso-2,6-diaminoheptanedioate + ATP + UDP-N-acetylmuramate -> ADP + H+ + Phosphate + UDP-N-acetylmuramoyl-L-alanyl-D-gamma-glutamyl-meso-2,6-diaminopimelate in the cytosol. UDP-N-acetylmuramate:L-alanyl-gamma-D-glutamyl-meso-diaminopimelate ligase, no gene assigned.
- N-Acetyl-D-glucosamine(anhydrous)N-Acetylmuramic acid + H2O -> N-Acetyl-D-glucosamine + 1,6-anhydrous-N-Acetylmuramate in the cytosol. N-Acetyl-D-glucosamine(anhydrous)N-Acetylmuramyl beta -1,4-N-acetylglucosaminidase, encoded by WP_018155040.1 or WP_083915415.1.
- N-Acetyl-D-glucosamine + ATP -> N-Acetyl-D-glucosamine 6-phosphate + ADP + H+ in the cytosol. N-acetylglucosamine kinase (EC 2.7.1.59), no gene assigned.
- 1,6-anhydrous-N-Acetylmuramate + ATP + H2O -> N-acetylmuramate 6-phosphate + ADP + H+ in the cytosol. 1,6-anhydrous-N-Acetylmuramate kinase, encoded by WP_083915626.1.
- N-Acetyl-D-glucosamine(anhydrous)N-Acetylmuramyl-tetrapeptide + H2O -> D-Alanine + N-Acetyl-D-glucosamine(anhydrous)N-Acetylmuramyl-tripeptide in the cytosol. N-Acetyl-D-glucosamine(anhydrous)N-Acetylmuramyl-tetrapeptide L,D-carboxypeptidase, encoded by WP_018155604.1.
- N-Acetyl-D-glucosamine(anhydrous)N-Acetylmuramyl-tripeptide + H2O -> L-alanine-D-glutamate-meso-2,6-diaminoheptanedioate + N-Acetyl-D-glucosamine(anhydrous)N-Acetylmuramic acid in the cytosol. N-Acetyl-D-glucosamine(anhydrous)N-Acetylmuramyl-tripeptide amidase, encoded by WP_018155348.1.
- N-Acetyl-D-glucosamine(anhydrous)N-Acetylmuramyl-tripeptide + H2O -> N-Acetyl-D-glucosamine + 1,6-anhydrous-N-Acetylmuramyl-tripeptide in the cytosol. N-Acetyl-D-glucosamine(anhydrous)N-Acetylmuramyl-tripeptide beta -1,4-N-acetylglucosaminidase, encoded by WP_018155040.1 or WP_083915415.1.
- 1,6-anhydrous-N-Acetylmuramyl-tripeptide + H2O -> L-alanine-D-glutamate-meso-2,6-diaminoheptanedioate + 1,6-anhydrous-N-Acetylmuramate in the cytosol. Anhydrous-N-Acetylmuramyl-tripeptide amidase, encoded by WP_018155348.1.
- N-Acetyl-D-glucosamine(anhydrous)N-Acetylmuramyl-tetrapeptide + H2O -> N-Acetyl-D-glucosamine + 1,6-anhydrous-N-Acetylmuramyl-tetrapeptide in the cytosol. N-Acetyl-D-glucosamine(anhydrous)N-Acetylmuramyl-tetrapeptide beta -1,4-N-acetylglucosaminidase, encoded by WP_018155040.1 or WP_083915415.1.
- 1,6-anhydrous-N-Acetylmuramyl-tetrapeptide + H2O -> L-alanine-D-glutamate-meso-2,6-diaminoheptanedioate-D-alanine + 1,6-anhydrous-N-Acetylmuramate in the cytosol. Anhydrous-N-Acetylmuramyl-tetrapeptide amidase, encoded by WP_018155348.1.
- 1,6-anhydrous-N-Acetylmuramyl-tetrapeptide + H2O -> D-Alanine + 1,6-anhydrous-N-Acetylmuramyl-tripeptide in the cytosol. Anhydrous-N-Acetylmuramyl-tetrapeptide L,D-carboxypeptidase, encoded by WP_018155604.1.
- H2O + Two disacharide linked murein units, tetrapeptide corsslinked tetrapeptide (A2pm->D-ala) (middle of chain) -> Two linked disacharide tetrapeptide murein units (uncrosslinked, middle of chain) in the periplasm. Murein D,D-endopeptidase (murein4px4p) (periplasm), encoded by WP_018157165.1.
- Two linked disacharide tetrapeptide murein units (uncrosslinked, middle of chain) -> 2 N-Acetyl-D-glucosamine(anhydrous)N-Acetylmuramyl-tetrapeptide in the periplasm. Murein lytic transglycosylase (murein4p4p) (periplasm), encoded by WP_051080158.1.
- H2O + Two disacharide linked murein units, pentapeptide corsslinked tripeptide (A2pm->A2pm) (middle of chain) -> Two linked disacharide pentapeptide and tripeptide murein units (uncrosslinked, middle of chain) in the periplasm. Murein L,D-endopeptidase (murein5px3p) (periplasm), encoded by WP_018156670.1 or WP_026181149.1 or WP_083915408.1 or WP_083915437.1.
- Two linked disacharide tetrapeptide and tripeptide murein units (uncrosslinked, middle of chain) -> N-Acetyl-D-glucosamine(anhydrous)N-Acetylmuramyl-tripeptide + N-Acetyl-D-glucosamine(anhydrous)N-Acetylmuramyl-tetrapeptide in the periplasm. Murein lytic transglycosylase (murein4p3p) (periplasm), encoded by WP_051080158.1.
- N-Acetyl-D-glucosamine(anhydrous)N-Acetylmuramyl-tripeptide [periplasm] + H+ [periplasm] -> N-Acetyl-D-glucosamine(anhydrous)N-Acetylmuramyl-tripeptide [cytosol] + H+ [cytosol]. GlcNAc-anhMurNAc tripeptide transport in via proton symport (periplasm), no gene assigned.

Genes: WP_018155604.1, WP_018155348.1, WP_018155040.1, WP_083915415.1, WP_083915626.1, WP_018157165.1, WP_018156670.1, WP_026181149.1, WP_083915408.1, WP_083915437.1, WP_051080158.1

Subsystem: Murein Recycling